LPS lipid A biosynthesis in Marinitoga piezophila KA3

Class: Bacterial outer membrane biogenesis. Proteins placed by automatic annotation (unreviewed entries).

Member: glucosamine-1-phosphate N-acetyltransferase (EC 2.3.1.157); UDP-N-acetylglucosamine diphosphorylase (EC 2.7.7.23). Genes: glmU (Marpi_1774, H2J5T6)
  alpha-D-glucosamine 1-phosphate + acetyl-CoA = N-acetyl-alpha-D-glucosamine 1-phosphate + CoA + H(+) [RHEA:13725]
  N-acetyl-alpha-D-glucosamine 1-phosphate + UTP + H(+) = UDP-N-acetyl-alpha-D-glucosamine + diphosphate [RHEA:13509]
